Gluconeogenesis in Shigella dysenteriae Sd197

Class: Carbohydrate biosynthesis. Proteins placed by automatic annotation (unreviewed entries).

Member: pyruvate, water dikinase (EC 2.7.9.2). Genes: ppsA (SDY_1794, Q32FK0)
  pyruvate + ATP + H2O = phosphoenolpyruvate + AMP + phosphate + 2 H(+) [RHEA:11364]
